FMN biosynthesis in Mycobacterium senuense

Class: Cofactor biosynthesis. Proteins placed by automatic annotation (unreviewed entries).

Sub-pathway: FMN from riboflavin (ATP route)
Step 1 of 1: riboflavin kinase (EC 2.7.1.26); FAD synthase (EC 2.7.7.2). Genes: ribF (MSEN_07570, A0A7I9XI57)
  riboflavin + ATP = FMN + ADP + H(+) [RHEA:14357]
  FMN + ATP + H(+) = FAD + diphosphate [RHEA:17237]
